Reactions with no subsystem in Gordonia neofelifaecis NRRL B 59395
Subsystem of EMBL GEMs Gordonia neofelifaecis NRRL B 59395, a genome-scale metabolic model of Gordonia neofelifaecis NRRL B 59395. It holds 20 reactions and 16 genes.

- NAD+ + 1-Propanol <=> H+ + NADH + Propanal in the cytosol. Alcohol dehydrogenase (propanol) (EC 1.1.1.202), encoded by WP_009678089.1 or WP_009678092.1.
- Arsenate + Reduced thioredoxin => Arsenite + H2O + Oxidized thioredoxin in the cytosol. Arsenate reductase (thioredoxin) (EC 1.20.4.4), encoded by WP_005206752.1.
- (S)-3-Hydroxydodecanoyl-CoA <=> H2O + Trans Dodec 2 enoyl CoA in the cytosol. 3 hydroxyacyl CoA dehydratase  3 hydroxydodecanoyl CoA, encoded by WP_009680089.1 or WP_040517304.1.
- Reduced FMN + NADP+ => FMN + H+ + NADPH in the cytosol. NAD(P)H-flavin oxidoreductase (EC 1.5.1.39), encoded by WP_009677469.1.
- (S)-2-Acetolactate + H+ + NADPH => (R)-2,3-Dihydroxy-3-methylbutanoate + NADP+ in the cytosol. Acetohydroxy acid isomeroreductase (EC 1.1.1.86), encoded by WP_009677533.1.
- 3-Oxohexanoyl-CoA + CoA => Acetyl-CoA + Butanoyl-CoA in the cytosol. 3-ketoacyl-CoA thiolase (EC 2.3.1.9), encoded by WP_009677805.1 or WP_009679949.1 or WP_009681136.1.
- Acetoacetyl-CoA + Acetyl-CoA + H2O => CoA + H+ + Hydroxymethylglutaryl CoA in the cytosol. Hydroxymethylglutaryl CoA synthase (ir) (EC 2.3.3.10), no gene assigned.
- 3-Oxooctanoyl-CoA + CoA => Acetyl-CoA + Hexanoyl-CoA (n-C6:0CoA) in the cytosol. 3-ketoacyl-CoA thiolase (EC 2.3.1.9), encoded by WP_009677805.1 or WP_009679949.1 or WP_009681136.1.
- 3-Oxodecanoyl-CoA + CoA => Acetyl-CoA + Octanoyl-CoA (n-C8:0CoA) in the cytosol. 3-ketoacyl-CoA thiolase (EC 2.3.1.9), encoded by WP_009677805.1 or WP_009679949.1 or WP_009681136.1.
- 3-Oxododecanoyl-CoA + CoA => Acetyl-CoA + Decanoyl-CoA (n-C10:0CoA) in the cytosol. 3-ketoacyl-CoA thiolase (EC 2.3.1.9), encoded by WP_009677805.1 or WP_009679949.1 or WP_009681136.1.
- 3-Oxotetradecanoyl-CoA + CoA => Acetyl-CoA + Dodecanoyl-CoA (n-C12:0CoA) in the cytosol. 3-ketoacyl-CoA thiolase (EC 2.3.1.9), encoded by WP_009677805.1 or WP_009679949.1 or WP_009681136.1.
- 3-Oxohexadecanoyl-CoA + CoA => Acetyl-CoA + Tetradecanoyl-CoA (n-C14:0CoA) in the cytosol. 3-ketoacyl-CoA thiolase (EC 2.3.1.9), encoded by WP_009677805.1 or WP_009679949.1 or WP_009681136.1.
- H2O + 2-Oxopent-4-enoate => 4-Hydroxy-2-oxopentanoate in the cytosol. OP4ENH3 (EC 4.2.1.80), encoded by WP_050792778.1.
- 4-Hydroxy-2-oxopentanoate => Acetaldehyde + Pyruvate in the cytosol. HOPNTAL3 (EC 4.1.3.39), encoded by WP_009678647.1.
- 3-Phospho-D-glycerate <=> D-Glycerate 2-phosphate in the cytosol. Phosphoglycerate mutase (EC 5.4.2.12), encoded by WP_009677574.1.
- D-Glucose 6-phosphate + H2O => D-Glucose + Phosphate in the cytosol. PPGKr (EC 3.1.3.9), encoded by WP_009680383.1.
- L-Cysteine + H+ + NADPH => L-Alanine + Hydrogen sulfide + NADP+ in the cytosol. Cysteine lyase (nadph), encoded by WP_009679839.1.
- 0.000215957 10-Formyltetrahydrofolate + 0.497466 L-Alanine + 0.000215957 S-Adenosyl-L-methionine + 0.286451 L-Arginine + 0.233442 L-Asparagine + 0.233442 L-Aspartate + 52.4155 ATP + 0.00504062 Calcium + 0.00504062 Chloride + 0.000557809 CoA + 9.68419e-05 Co2+ + 0.129292 CTP + 0.000686609 Cu2+ + 0.0886878 L-Cysteine + 0.0253397 DATP + 0.0261638 DCTP + 0.0261638 DGTP + 0.0253397 DTTP + 0.000215957 FAD + 0.00650293 Fe2+ + 0.00756142 Fe3+ + 0.254849 L-Glutamine + 0.254849 L-Glutamate + 0.59329 Glycine + 0.208303 GTP + 47.0666 H2O + 0.0917461 L-Histidine + 0.281354 L-Isoleucine + 0.189029 Potassium + 0.436303 L-Leucine + 0.332324 L-Lysine + 0.148832 L-Methionine + 0.00840103 Magnesium + 0.000215957 5,10-Methylenetetrahydrofolate + 0.000669178 Mn2+ + 9.68419e-05 Menaquinol 8 + 0.00177318 NAD+ + 0.000432883 NADP+ + 0.179414 L-Phenylalanine + 0.214074 L-Proline + 0.000215957 Pyridoxal 5'-phosphate + 0.000215957 Riboflavin + 0.208977 L-Serine + 0.004201 Sulfate + 0.000215957 5,6,7,8-Tetrahydrofolate + 0.000215957 Thiamine diphosphate + 0.245675 L-Threonine + 0.0550478 L-Tryptophan + 0.133541 L-Tyrosine + 0.0968419 Undecaprenyl-diphospho-N-acetylmuramoyl-(N-acetylglucosamine)-L-ala-D-glu-meso-2,6-diaminopimeloyl-D-ala-D-ala + 0.139553 UTP + 0.409798 L-Valine + 0.000330231 Zinc => 52.2462 ADP + 52.2462 H+ + 52.242 Phosphate + 0.749462 Diphosphate in the cytosol. Biomass reaction, no gene assigned.
- H2O + L Cystathionine => 2-Oxobutanoate + L-Cysteine + Ammonium in the cytosol. Cystathionine g lyase, encoded by WP_009680955.1.
- L-Cysteine + O-Succinyl-L-homoserine => H+ + Succinate + L Cystathionine in the cytosol. O succinylhomoserine lyase  L cysteine, no gene assigned.